# Zc2hc1a
Organism: Mus musculus (translated from human by orthology)
Evidence: text mining, prediction, high-throughput screens or automatic expansion of pathway diagrams; not curated as such by hand
Identifier: Q8BJH1
Protein name: Zinc finger C2HC domain-containing protein 1A

Text-mined or predicted regulation:
1. Transcription factors without a cited paper, each regulates transcription of Zc2hc1a: Egr1 [JASPAR, PAZAR, DoRothEA confidence C]; Fos, Foxa1, Gata2, Gata3, Stat1, Tal1, Tfap2c [PAZAR, DoRothEA confidence D]; Spi1 [ENCODE-proximal]